MapMan bin: Vesicle trafficking > exocytic trafficking > secretory vesicle trafficking
Species: Manihot esculenta
Database: MapMan bin assignment (MapMan store resource 540)
Identifier: 22.4.3
Parent bin: Vesicle trafficking > exocytic trafficking
Child terms with annotated genes: Vesicle trafficking > exocytic trafficking > secretory vesicle trafficking > membrane trafficking factor (GFS9) (2); Vesicle trafficking > exocytic trafficking > secretory vesicle trafficking > ECHIDNA-YIP trafficking complex (7)

Vesicle trafficking > exocytic trafficking > secretory vesicle trafficking > membrane trafficking factor (GFS9) (2):
LOC110617572, LOC110620806

Vesicle trafficking > exocytic trafficking > secretory vesicle trafficking > ECHIDNA-YIP trafficking complex (7):
- LOC110619954 (protein YIPF1 homolog)
- LOC110613494 (Golgi apparatus membrane protein-like protein ECHIDNA)
- LOC110623727 (Golgi apparatus membrane protein-like protein ECHIDNA)
- LOC110618048 (protein YIP4b)
- LOC110621557 (Golgi apparatus membrane protein-like protein ECHIDNA)
- LOC110630642 (protein YIP4b)
- LOC110622021 (protein YIPF1 homolog)
